A KEGG organism pathway
Organism: Candidatus Mancarchaeum acidiphilum Mia14 (Prokaryotes > Archaea > Microcaldota > Mancarchaeum)
The steps and any description are KEGG's general ones. This genome's genes are matched to them by orthology.
Only part of this genome's gene assignments is listed here.

## Reactions
Adenylyl-[sulfur-carrier protein] => Thiocarboxy-[sulfur-carrier protein]. [Enzyme]-S-sulfanylcysteine + Adenylyl-[sulfur-carrier protein] + Reduced acceptor <=> AMP + Thiocarboxy-[sulfur-carrier protein] + [Enzyme]-cysteine + Acceptor (R07461, EC 2.8.1.4). Catalysed by tRNA uracil 4-sulfurtransferase: Mia14_0133.
Thiamin monophosphate => Thiamine. Thiamin monophosphate + H2O <=> Thiamine + Orthophosphate (R02135, EC 3.1.3.100). Catalysed by ribosome biogenesis GTPase / thiamine phosphate phosphatase: Mia14_0507.
Thiamin diphosphate => Thiamin monophosphate. Thiamin diphosphate + H2O <=> Thiamin monophosphate + Orthophosphate (R00615, EC 3.6.1.-). Catalysed by ribosome biogenesis GTPase / thiamine phosphate phosphatase: Mia14_0507.
Thiamin diphosphate => Thiamin triphosphate. Thiamin diphosphate + ADP <=> Thiamin triphosphate + AMP (R11319, EC 2.7.4.3). Catalysed by adenylate kinase: Mia14_1026.

Name of this pathway: Thiamine metabolism - Candidatus Mancarchaeum acidiphilum Mia14
KEGG pathway marh00730
Class: Metabolism > Metabolism of cofactors and vitamins
